Biotin metabolism - Mycolicibacterium gadium
KEGG pathway mgad00780
Organism: Mycolicibacterium gadium (Prokaryotes > Bacteria > Actinomycetota > Mycolicibacterium)
The steps and any description are KEGG's general ones. This genome's genes are matched to them by orthology.
Class: Metabolism > Metabolism of cofactors and vitamins

[Biotin biosynthesis, pimeloyl-ACP/CoA => biotin (module M00123, complete in this genome)]
1) Pimeloyl-[acyl-carrier protein] => 8-Amino-7-oxononanoate. Pimeloyl-[acyl-carrier protein] + L-Alanine <=> 8-Amino-7-oxononanoate + Acyl-carrier protein + CO2 (R10124, EC 2.3.1.47). Catalysed by 8-amino-7-oxononanoate synthase: bioF (MGAD_11300).
2) New starting compound: Pimeloyl-CoA => 8-Amino-7-oxononanoate. Pimeloyl-CoA + L-Alanine <=> 8-Amino-7-oxononanoate + CoA + CO2 (R03210, EC 2.3.1.47). Catalysed by 8-amino-7-oxononanoate synthase: bioF.
3) 8-Amino-7-oxononanoate => 7,8-Diaminononanoate. S-Adenosyl-L-methionine + 8-Amino-7-oxononanoate <=> S-Adenosyl-4-methylthio-2-oxobutanoate + 7,8-Diaminononanoate (R03231, EC 2.6.1.62). Catalysed by adenosylmethionine---8-amino-7-oxononanoate aminotransferase: bioA (MGAD_11310).
4) 7,8-Diaminononanoate => Dethiobiotin. ATP + 7,8-Diaminononanoate + CO2 <=> ADP + Orthophosphate + Dethiobiotin (R03182, EC 6.3.3.3). Catalysed by dethiobiotin synthetase: bioD (MGAD_11290).
5) Dethiobiotin => Biotin. Dethiobiotin + Sulfur donor + 2 S-Adenosyl-L-methionine + 2 e- + 2 H+ <=> Biotin + 2 L-Methionine + 2 5'-Deoxyadenosine (R01078, EC 2.8.1.6). Catalysed by biotin synthase: bioB (MGAD_11250).

[Further reactions]
Malonyl-[acp] methyl ester => 3-Ketoglutaryl-[acp] methyl ester. Malonyl-[acp] methyl ester + Malonyl-[acyl-carrier protein] <=> 3-Ketoglutaryl-[acp] methyl ester + CO2 + Acyl-carrier protein (R10115, EC 2.3.1.179). Catalysed by 3-oxoacyl-[acyl-carrier-protein] synthase II: MGAD_19970.
3-Ketoglutaryl-[acp] methyl ester => 3-Hydroxyglutaryl-[acp] methyl ester. 3-Ketoglutaryl-[acp] methyl ester + NADPH + H+ <=> 3-Hydroxyglutaryl-[acp] methyl ester + NADP+ (R10116, EC 1.1.1.100). Catalysed by 3-oxoacyl-[acyl-carrier protein] reductase: MGAD_02680, MGAD_09250, MGAD_18460, fabG_2 (MGAD_19910), MGAD_20540, MGAD_20820, MGAD_21300, MGAD_21330, MGAD_21500, MGAD_21540, MGAD_30090, MGAD_33930, MGAD_36180, MGAD_37430, fabG_6 (MGAD_45710), MGAD_50430, MGAD_50510, MGAD_50550, MGAD_56430, MGAD_56670, MGAD_56790, MGAD_01040.
Glutaryl-[acp] methyl ester => 3-Ketopimeloyl-[acp] methyl ester. Glutaryl-[acp] methyl ester + Malonyl-[acyl-carrier protein] <=> 3-Ketopimeloyl-[acp] methyl ester + CO2 + Acyl-carrier protein (R10119, EC 2.3.1.179). Catalysed by 3-oxoacyl-[acyl-carrier-protein] synthase II: MGAD_19970.
3-Ketopimeloyl-[acp] methyl ester => 3-Hydroxypimeloyl-[acp] methyl ester. 3-Ketopimeloyl-[acp] methyl ester + NADPH + H+ <=> 3-Hydroxypimeloyl-[acp] methyl ester + NADP+ (R10120, EC 1.1.1.100). Catalysed by 3-oxoacyl-[acyl-carrier protein] reductase: MGAD_02680, MGAD_09250, MGAD_18460, fabG_2, MGAD_20540, MGAD_20820, MGAD_21300, MGAD_21330, MGAD_21500, MGAD_21540, MGAD_30090, MGAD_33930, MGAD_36180, MGAD_37430, fabG_6, MGAD_50430, MGAD_50510, MGAD_50550, MGAD_56430, MGAD_56670, MGAD_56790, MGAD_01040.
8-Amino-7-(carboxyamino)nonanoate => Dethiobiotin. 8-Amino-7-(carboxyamino)nonanoate + ATP <=> Dethiobiotin + ADP + Orthophosphate (R12934, EC 6.3.3.3). Catalysed by dethiobiotin synthetase: bioD.
Biotin => Biotinyl-5'-AMP. ATP + Biotin <=> Diphosphate + Biotinyl-5'-AMP (R01074, EC 6.3.4.15). Catalysed by BirA family transcriptional regulator, biotin operon repressor / biotin---[acetyl-CoA-carboxylase] ligase: birA (MGAD_25390).
Biotinyl-5'-AMP => Holo-[carboxylase]. Biotinyl-5'-AMP + Apo-[carboxylase] <=> AMP + Holo-[carboxylase] (R05145, EC 6.3.4.15). Catalysed by BirA family transcriptional regulator, biotin operon repressor / biotin---[acetyl-CoA-carboxylase] ligase: birA.

[Modules complete in this genome]
Biotin biosynthesis, pimeloyl-ACP/CoA => biotin (M00123)
